Organism: Paraburkholderia diazotrophica. Proteins placed by automatic annotation (unreviewed entries).

Sub-pathway: isocitrate from oxaloacetate
Step 1 of 2: citrate synthase (unknown stereospecificity) (EC 2.3.3.16); citrate (Si)-synthase (EC 2.3.3.1). Genes: SAMN05192539_1006112 (A0A1H6VMG9), SAMN05192539_102812 (A0A1H7DB47)
  oxaloacetate + acetyl-CoA + H2O = citrate + CoA + H(+) [RHEA:16845]
Step 1 of 2: citrate synthase (unknown stereospecificity) (EC 2.3.3.16); citrate (Si)-synthase (EC 2.3.3.1); 2-methylcitrate synthase (EC 2.3.3.5). Genes: SAMN05192539_10191 (A0A1H7BU30), SAMN05192539_10211 (A0A1H7C9G1)
  oxaloacetate + acetyl-CoA + H2O = citrate + CoA + H(+) [RHEA:16845]
  propanoyl-CoA + oxaloacetate + H2O = (2S,3S)-2-methylcitrate + CoA + H(+) [RHEA:23780]
Step 2 of 2: aconitate hydratase (EC 4.2.1.3); 2-methylisocitrate dehydratase (EC 4.2.1.99). Genes: SAMN05192539_10214 (A0A1H7C9F5)
  citrate = D-threo-isocitrate [RHEA:10336]
  (2S,3R)-3-hydroxybutane-1,2,3-tricarboxylate = 2-methyl-cis-aconitate + H2O [RHEA:17941]

Sub-pathway: succinate from succinyl-CoA (ligase route)
Step 1 of 1: succinate--CoA ligase (ADP-forming) (EC 6.2.1.5); succinate--CoA ligase (GDP-forming) (EC 6.2.1.4). Genes: sucC (SAMN05192539_100865, A0A1H6X4M9), sucD (SAMN05192539_100866, A0A1H6X4X3), sucD (SAMN05192539_101086, A0A1H6YDQ4), sucC (SAMN05192539_101085, A0A1H6YPX4), sucC (SAMN05192539_105148, A0A1H7EBL9), sucD (SAMN05192539_105147, A0A1H7EI95)
  succinate + ATP + CoA = succinyl-CoA + ADP + phosphate [RHEA:17661]
  GTP + succinate + CoA = succinyl-CoA + GDP + phosphate [RHEA:22120]

Sub-pathway: fumarate from succinate (eukaryal route)
Step 1 of 1: succinate dehydrogenase (EC 1.3.5.1). Genes: SAMN05192539_10289 (A0A1H7DI60)
  a quinone + succinate = fumarate + a quinol [RHEA:40523]

Sub-pathway: (S)-malate from fumarate
Step 1 of 1: fumarate hydratase (EC 4.2.1.2). Genes: fumC (SAMN05192539_101235, A0A1H6ZDK8), fumC (SAMN05192539_10583, A0A1H7EFI4)
  (S)-malate = fumarate + H2O [RHEA:12460]

Not placed at a step:
Other members. Genes: SAMN05192539_1008174 (A0A1H6XK31), SAMN05192539_10288 (A0A1H7DAM9)

Pathway: tricarboxylic acid cycle (carbohydrate metabolism) in Paraburkholderia diazotrophica.
